(R)-pantothenate biosynthesis in Trichococcus palustris

Class: Cofactor biosynthesis. Proteins placed by automatic annotation (unreviewed entries).

Sub-pathway: (R)-pantoate from 3-methyl-2-oxobutanoate
Step 1 of 2: 3-methyl-2-oxobutanoate hydroxymethyltransferase (EC 2.1.2.11). Genes: panB (Tpal_1491, A0A143YMH7)
  (6R)-5,10-methylene-5,6,7,8-tetrahydrofolate + 3-methyl-2-oxobutanoate + H2O = 2-dehydropantoate + (6S)-5,6,7,8-tetrahydrofolate [RHEA:11824]
Step 2 of 2: 2-dehydropantoate 2-reductase (EC 1.1.1.169). Genes: Tpal_1679 (A0A143YPV8)
  (R)-pantoate + NADP(+) = 2-dehydropantoate + NADPH + H(+) [RHEA:16233]

Sub-pathway: beta-alanine from L-aspartate
Step 1 of 1: aspartate 1-decarboxylase (EC 4.1.1.11). Genes: panD (Tpal_1489, A0A143YKH3)
  L-aspartate + H(+) = beta-alanine + CO2 [RHEA:19497]

Sub-pathway: (R)-pantothenate from (R)-pantoate and beta-alanine
Step 1 of 1: pantoate--beta-alanine ligase (AMP-forming) (EC 6.3.2.1). Genes: panC (Tpal_1490, A0A143YNW0)
  (R)-pantoate + beta-alanine + ATP = (R)-pantothenate + AMP + diphosphate + H(+) [RHEA:10912]
